L-histidine degradation into L-glutamate in Pseudomonas knackmussii B13

Class: Amino-acid degradation. Proteins placed by automatic annotation (unreviewed entries).

Sub-pathway: N-formimidoyl-L-glutamate from L-histidine
Step 1 of 3: histidine ammonia-lyase (EC 4.3.1.3). Genes: hutH (PKB_5395, A0A024HQ80)
  L-histidine = trans-urocanate + NH4(+) [RHEA:21232]
Step 2 of 3: urocanate hydratase (EC 4.2.1.49). Genes: hutU (PKB_5394, A0A024HPC7)
  4-imidazolone-5-propanoate = trans-urocanate + H2O [RHEA:13101]
Step 3 of 3: imidazolonepropionase (EC 3.5.2.7). Genes: hutI (PKB_5390, A0A024HQ77)
  4-imidazolone-5-propanoate + H2O = N-formimidoyl-L-glutamate [RHEA:23660]
